A KEGG organism pathway
Organism: Guptibacillus hwajinpoensis (Prokaryotes > Bacteria > Bacilli > Guptibacillus)
The steps and any description are KEGG's general ones. This genome's genes are matched to them by orthology.

## Reactions
- 1-Acyl-sn-glycerol 3-phosphate => Phosphatidate. Phosphatidate + CoA <=> 1-Acyl-sn-glycerol 3-phosphate + Acyl-CoA (R02241, EC 2.3.1.51). Catalysed by 1-acyl-sn-glycerol-3-phosphate acyltransferase: LC071_02675.
- UDP-6-sulfoquinovose + 1,2-Diacyl-sn-glycerol => Sulfoquinovosyldiacylglycerol. UDP-6-sulfoquinovose + 1,2-Diacyl-sn-glycerol <=> Sulfoquinovosyldiacylglycerol + UDP (R06867). Catalysed by sulfoquinovosyltransferase: LC071_16195.
- Glycerol => sn-Glycerol 3-phosphate. ATP + Glycerol <=> ADP + sn-Glycerol 3-phosphate (R00847, EC 2.7.1.30). Catalysed by glycerol kinase: glpK (LC071_08215).
- Acyl phosphate + sn-Glycerol 3-phosphate => 1-Acyl-sn-glycerol 3-phosphate. Acyl phosphate + sn-Glycerol 3-phosphate <=> 1-Acyl-sn-glycerol 3-phosphate + Orthophosphate (R12241, EC 2.3.1.275). Catalysed by acyl phosphate:glycerol-3-phosphate acyltransferase: plsY (LC071_02640).
- 1,2-Diacyl-sn-glycerol => Phosphatidate. ATP + 1,2-Diacyl-sn-glycerol <=> ADP + Phosphatidate (R02240, EC 2.7.1.107). Catalysed by diacylglycerol kinase (ATP): LC071_13630.
- Diglucosyldiacylglycerol => Glycerophosphoglycoglycerolipid. Phosphatidylglycerol + Diglucosyldiacylglycerol <=> 1,2-Diacyl-sn-glycerol + Glycerophosphoglycoglycerolipid (R05081, EC 2.7.8.20). Catalysed by lipoteichoic acid synthase: LC071_03890, LC071_16380, LC071_17180, LC071_20245.
- alpha-Kojibiosyldiacylglycerol => Glycerophosphoglycoglycerolipid. Phosphatidylglycerol + alpha-Kojibiosyldiacylglycerol <=> 1,2-Diacyl-sn-glycerol + Glycerophosphoglycoglycerolipid (R10849, EC 2.7.8.20). Catalysed by lipoteichoic acid synthase: LC071_03890, LC071_16380, LC071_17180, LC071_20245.
- Glycerone => Glycerone phosphate. Phosphoenolpyruvate + Glycerone <=> Pyruvate + Glycerone phosphate (R01012, EC 2.7.1.121). Catalysed by phosphoenolpyruvate---glycerone phosphotransferase subunit DhaK: dhaK (LC071_16410); phosphoenolpyruvate---glycerone phosphotransferase subunit DhaL: dhaL (LC071_16415); phosphoenolpyruvate---glycerone phosphotransferase subunit DhaM: dhaM (LC071_16420).
- D-Glyceraldehyde <=> D-Glycerate. D-Glyceraldehyde + NAD+ + H2O <=> D-Glycerate + NADH + H+ (R01752, EC 1.2.1.3). Catalysed by aldehyde dehydrogenase (NAD+): LC071_06285, LC071_11000, LC071_11300, LC071_13655, LC071_19385.
- D-Glycerate => 2-Phospho-D-glycerate. D-Glycerate + ATP <=> 2-Phospho-D-glycerate + ADP (R08572, EC 2.7.1.165). Catalysed by glycerate 2-kinase: LC071_07610, LC071_08560, LC071_17005.
- Acyl-[acyl-carrier protein] => Acyl phosphate. Acyl-[acyl-carrier protein] + Orthophosphate <=> Acyl phosphate + Acyl-carrier protein (R12240, EC 2.3.1.274). Catalysed by phosphate acyltransferase: plsX (LC071_21835).

This pathway is Glycerolipid metabolism - Guptibacillus hwajinpoensis.
KEGG pathway phj00561
Class: Metabolism > Lipid metabolism
